Non-phosphorylated Entner-Doudoroff pathway in Alteromonas macleodii ATCC 27126

Genome GCF_000172635.2 (Gammaproteobacteria); 9 of 11 orthologous groups present.

- Gdh, Glucose 1-dehydrogenase (COG1063; EC 1.1.1.47): MASE_RS00320 (WP_014947766.1, 341 aa)
  (1) D-glucose + NADP(+) = D-glucono-1,5-lactone + NADPH + H(+). (2) D-glucose + NAD(+) = D-glucono-1,5-lactone + NADH + H(+)
- Gld, Glucose 1-dehydrogenase (COG2303; EC 1.1.5.9): MASE_RS01335 (WP_014947965.1, 561 aa), MASE_RS11855 (WP_014949986.1, 550 aa), MASE_RS13395 (WP_014950282.1, 550 aa)
  a quinone + D-glucose = D-glucono-1,5-lactone + a quinol
- Gnl, Gluconolactonase (COG3386; EC 3.1.1.17): MASE_RS13455 (WP_232362765.1, 284 aa)
  D-glucono-1,5-lactone + H2O = D-gluconate + H(+)
- GntK, Gluconate kinase (COG3265; EC 2.7.1.12): MASE_RS16135 (WP_080589189.1, 172 aa)
  D-gluconate + ATP = 6-phospho-D-gluconate + ADP + H(+)
- GntF, Gluconate kinase (COG1070; EC 2.7.1.12): MASE_RS19155 (WP_014951355.1, 494 aa)
  D-gluconate + ATP = 6-phospho-D-gluconate + ADP + H(+)
- Gad, Gluconate dehydratase (COG4948; EC 4.2.1.39): MASE_RS02875 (WP_014948257.1, 394 aa)
  D-gluconate = 2-dehydro-3-deoxy-D-gluconate + H2O
- CutA, Glyceraldehyde dehydrogenase large chain (COG1529; EC 1.2.99.8): MASE_RS07100 (WP_014949061.1, 765 aa), MASE_RS08455 (WP_014949318.1, 753 aa), MASE_RS13515 (WP_014950304.1, 736 aa), MASE_RS15305 (WP_014950645.1, 773 aa)
  D-glyceraldehyde + A + H2O = (R)-glycerate + AH2 + H(+)
- CutB, Glyceraldehyde dehydrogenase medium chain (COG1319; EC 1.2.99.8): MASE_RS13510 (WP_014950303.1, 341 aa)
  D-glyceraldehyde + A + H2O = (R)-glycerate + AH2 + H(+)
- CutC, Glyceraldehyde dehydrogenase small chain (COG2080; EC 1.2.99.8): MASE_RS07105 (WP_014949062.1, 163 aa), MASE_RS08460 (WP_014949319.1, 168 aa), MASE_RS13505 (WP_014950302.1, 169 aa), MASE_RS15310 (WP_014950646.1, 157 aa)
  D-glyceraldehyde + A + H2O = (R)-glycerate + AH2 + H(+)
Not found in this genome: GckA (COG2379), GarK (COG1929)
